Monobactam biosynthesis - Bergeyella cardium
KEGG pathway bcad00261
Organism: Bergeyella cardium (Prokaryotes > Bacteria > Bacteroidota > Bergeyella)
The steps and any description are KEGG's general ones. This genome's genes are matched to them by orthology.
Class: Metabolism > Biosynthesis of other secondary metabolites

## Reactions
- L-Aspartate => 4-Phospho-L-aspartate. ATP + L-Aspartate <=> ADP + 4-Phospho-L-aspartate (R00480, EC 2.7.2.4). Catalysed by aspartate kinase: DBX24_06090.
- Sulfate => Adenylyl sulfate. ATP + Sulfate <=> Diphosphate + Adenylyl sulfate (R00529, EC 2.7.7.4). Catalysed by sulfate adenylyltransferase subunit 1: DBX24_06170; sulfate adenylyltransferase subunit 2: cysD (DBX24_06175).
- Pyruvate + L-Aspartate 4-semialdehyde => (2S,4S)-4-Hydroxy-2,3,4,5-tetrahydrodipicolinate. L-Aspartate 4-semialdehyde + Pyruvate <=> (2S,4S)-4-Hydroxy-2,3,4,5-tetrahydrodipicolinate + H2O (R10147, EC 4.3.3.7). Catalysed by 4-hydroxy-tetrahydrodipicolinate synthase: DBX24_08670.
- (2S,4S)-4-Hydroxy-2,3,4,5-tetrahydrodipicolinate => 2,3,4,5-Tetrahydrodipicolinate. 2,3,4,5-Tetrahydrodipicolinate + NAD+ + H2O <=> (2S,4S)-4-Hydroxy-2,3,4,5-tetrahydrodipicolinate + NADH + H+ (R04198, EC 1.17.1.8). Catalysed by 4-hydroxy-tetrahydrodipicolinate reductase: dapB (DBX24_09005).
- (2S,4S)-4-Hydroxy-2,3,4,5-tetrahydrodipicolinate => 2,3,4,5-Tetrahydrodipicolinate. 2,3,4,5-Tetrahydrodipicolinate + NADP+ + H2O <=> (2S,4S)-4-Hydroxy-2,3,4,5-tetrahydrodipicolinate + NADPH + H+ (R04199, EC 1.17.1.8). Catalysed by 4-hydroxy-tetrahydrodipicolinate reductase: dapB.

## Other genes on the map
- DBX24_04510: aspartate-semialdehyde dehydrogenase [K00133; EC 1.2.1.11]
